# Protein modification > glycosylation > N-linked glycosylation > dolichol-phosphate biosynthesis

Organism: Salvia bowleyana
Source: MapMan bin assignment (PLAZA 5.0)

Protein modification > glycosylation > N-linked glycosylation > dolichol-phosphate biosynthesis > polyprenol reductase (PPRD) (1):
SalBow3G0187

Protein modification > glycosylation > N-linked glycosylation > dolichol-phosphate biosynthesis > dehydro-dolichyl diphosphate synthase (DPS) (3):
SalBow4G2015, SalBow4G2854, SalBow5G4057

Protein modification > glycosylation > N-linked glycosylation > dolichol-phosphate biosynthesis > cis-prenyltransferase (LEW1) (2):
SalBow5G1254, SalBow6G2079

Protein modification > glycosylation > N-linked glycosylation > dolichol-phosphate biosynthesis > dolichol kinase (DOK) (1):
- SalBow3G4083

Identifier: 18.1.1.1
Parent bin: Protein modification > glycosylation > N-linked glycosylation
Child terms with annotated genes: Protein modification > glycosylation > N-linked glycosylation > dolichol-phosphate biosynthesis > polyprenol reductase (PPRD) (1); Protein modification > glycosylation > N-linked glycosylation > dolichol-phosphate biosynthesis > dehydro-dolichyl diphosphate synthase (DPS) (3); Protein modification > glycosylation > N-linked glycosylation > dolichol-phosphate biosynthesis > cis-prenyltransferase (LEW1) (2); Protein modification > glycosylation > N-linked glycosylation > dolichol-phosphate biosynthesis > dolichol kinase (DOK) (1)
